# Glutathione metabolism - Serpula lacrymans
KEGG pathway sla00480
Organism: Serpula lacrymans (Eukaryotes > Fungi > Basidiomycetes > Agaricomycetes)
The steps and any description are KEGG's general ones. This genome's genes are matched to them by orthology.
Only part of this genome's gene assignments is listed here.
Class: Metabolism > Metabolism of other amino acids

Glutathione biosynthesis, glutamate => glutathione (module M00118, partly present)
1) L-Glutamate => gamma-L-Glutamyl-L-cysteine. ATP + L-Glutamate + L-Cysteine <=> ADP + Orthophosphate + gamma-L-Glutamyl-L-cysteine (R00894, EC 6.3.2.2). Catalysed by glutamate---cysteine ligase catalytic subunit: SERLADRAFT_355797.
2) gamma-L-Glutamyl-L-cysteine => Glutathione. ATP + gamma-L-Glutamyl-L-cysteine + Glycine <=> ADP + Orthophosphate + Glutathione (R00497, EC 6.3.2.3). Catalysed by glutathione synthase: SERLADRAFT_408898.

Further reactions
5-Oxoproline => L-Glutamate. ATP + 5-Oxoproline + 2 H2O <=> ADP + Orthophosphate + L-Glutamate (R00251, EC 3.5.2.9). Catalysed by 5-oxoprolinase (ATP-hydrolysing): SERLADRAFT_416478.
NADPH + Glutathione disulfide => NADP+ + Glutathione. 2 Glutathione + NADP+ <=> Glutathione disulfide + NADPH + H+ (R00115, EC 1.8.1.7). Catalysed by glutathione reductase (NADPH): SERLADRAFT_474622.
Glutathione => Cys-Gly + L-Glutamate. Glutathione + H2O <=> Cys-Gly + L-Glutamate (R00494, EC 3.4.19.13). Catalysed by gamma-glutamyltranspeptidase / glutathione hydrolase: SERLADRAFT_444513; gamma-glutamyltranspeptidase / glutathione hydrolase / leukotriene-C4 hydrolase: SERLADRAFT_388352.
Cys-Gly => Glycine + L-Cysteine. Cys-Gly + H2O <=> L-Cysteine + Glycine (R00899, EC 3.4.11.1). Catalysed by cytosol aminopeptidase: SERLADRAFT_453968.
Glutathione + L-Amino acid => (5-L-Glutamyl)-L-amino acid + Cys-Gly. Glutathione + L-Amino acid <=> Cys-Gly + (5-L-Glutamyl)-L-amino acid (R01262, EC 2.3.2.2). Catalysed by gamma-glutamyltranspeptidase / glutathione hydrolase: SERLADRAFT_444513; gamma-glutamyltranspeptidase / glutathione hydrolase / leukotriene-C4 hydrolase: SERLADRAFT_388352.
RX + Glutathione => R-S-Glutathione. RX + Glutathione <=> Halide + R-S-Glutathione (R03522, EC 2.5.1.18). Catalysed by glutathione S-transferase: SERLADRAFT_349111, SERLADRAFT_354146, SERLADRAFT_365244, SERLADRAFT_378072, SERLADRAFT_389414, SERLADRAFT_392697, SERLADRAFT_412825, SERLADRAFT_456507, SERLADRAFT_457713, SERLADRAFT_457720, SERLADRAFT_461348, SERLADRAFT_463437, SERLADRAFT_476411, SERLADRAFT_479047; prostaglandin-H2 D-isomerase / glutathione transferase: glt1.1 (SERLADRAFT_417671).
R-S-Glutathione => R-S-Cysteinylglycine + L-Glutamate. R-S-Glutathione + H2O <=> R-S-Cysteinylglycine + L-Glutamate (R03916, EC 2.3.2.2). Catalysed by gamma-glutamyltranspeptidase / glutathione hydrolase: SERLADRAFT_444513; gamma-glutamyltranspeptidase / glutathione hydrolase / leukotriene-C4 hydrolase: SERLADRAFT_388352.
R-S-Cysteinylglycine => S-Substituted L-cysteine + Glycine. R-S-Cysteinylglycine + H2O <=> S-Substituted L-cysteine + Glycine (R04951, EC 3.4.11.1). Catalysed by cytosol aminopeptidase: SERLADRAFT_453968.
Glutathione <=> Cys-Gly + 5-Oxoproline (R11861, EC 4.3.2.7). Catalysed by glutathione-specific gamma-glutamylcyclotransferase: SERLADRAFT_358522.
Glutathione => Glutathione disulfide. 2 Glutathione + ROOH <=> Glutathione disulfide + H2O + ROH (R12578, EC 1.11.1.27). Catalysed by glutaredoxin/glutathione-dependent peroxiredoxin: SERLADRAFT_401578.
Tryparedoxin => Tryparedoxin disulfide. 2'-Deoxyribonucleoside diphosphate + Tryparedoxin disulfide + H2O <=> Ribonucleoside diphosphate + Tryparedoxin (R08363, EC 1.17.4.1). Catalysed by ribonucleoside-diphosphate reductase subunit M1: SERLADRAFT_450431; ribonucleoside-diphosphate reductase subunit M2: SERLADRAFT_354853.
Trypanothione => Trypanothione disulfide. 2'-Deoxyribonucleoside diphosphate + Trypanothione disulfide + H2O <=> Ribonucleoside diphosphate + Trypanothione (R08364, EC 1.17.4.1). Catalysed by ribonucleoside-diphosphate reductase subunit M1: SERLADRAFT_450431; ribonucleoside-diphosphate reductase subunit M2: SERLADRAFT_354853.
NADP+ => NADPH. Isocitrate + NADP+ <=> 2-Oxoglutarate + CO2 + NADPH + H+ (R00267, EC 1.1.1.42). Catalysed by isocitrate dehydrogenase: SERLADRAFT_436697.
NADP+ => NADPH. 6-Phospho-D-gluconate + NADP+ <=> D-Ribulose 5-phosphate + CO2 + NADPH + H+ (R01528, EC 1.1.1.44). Catalysed by 6-phosphogluconate dehydrogenase: SERLADRAFT_454717.
NADP+ => NADPH. beta-D-Glucose 6-phosphate + NADP+ <=> D-Glucono-1,5-lactone 6-phosphate + NADPH + H+ (R02736, EC 1.1.1.363, 1.1.1.49). Catalysed by glucose-6-phosphate 1-dehydrogenase: SERLADRAFT_461153.
L-Ornithine => Putrescine. L-Ornithine <=> Putrescine + CO2 (R00670, EC 4.1.1.17). Catalysed by ornithine decarboxylase: SERLADRAFT_449628.
Putrescine => Spermidine. S-Adenosylmethioninamine + Putrescine <=> 5'-Methylthioadenosine + Spermidine (R01920, EC 2.5.1.16). Catalysed by spermidine synthase / saccharopine dehydrogenase (NADP+, L-glutamate-forming): SERLADRAFT_362472.
Cadaverine => Aminopropylcadaverine. S-Adenosylmethioninamine + Cadaverine <=> 5'-Methylthioadenosine + Aminopropylcadaverine (R08359, EC 2.5.1.16). Catalysed by spermidine synthase / saccharopine dehydrogenase (NADP+, L-glutamate-forming): SERLADRAFT_362472.
